# Quorum sensing - Geomonas paludis
KEGG pathway gpl02024
Organism: Geomonas paludis (Prokaryotes > Bacteria > Thermodesulfobacteriota > Geomonas)
Derived from the reference map by orthology, which does not show that the pathway is active here.
Class: Cellular Processes > Cellular community - prokaryotes

Genes
  hfq (M1B72_17475): RNA chaperone Hfq [K03666]
  trpE (M1B72_12120): anthranilate synthase component I [K01657; EC 4.1.3.27]
  M1B72_12100: aminodeoxychorismate/anthranilate synthase component II [K01658; EC 4.1.3.27]
  M1B72_12070: 3-deoxy-7-phosphoheptulonate synthase [K01626; EC 2.5.1.54]
  M1B72_13845: 3-deoxy-7-phosphoheptulonate synthase class II [K01626; EC 2.5.1.54]
  M1B72_21995: response regulator [K07667]
  trbB (M1B72_09210): P-type conjugative transfer ATPase TrbB [K20527; EC 7.4.2.8]
  M1B72_09215: TrbC/VirB2 family protein [K20528]
  M1B72_09220: VirB3 family type IV secretion system protein [K20529]
  trbE (M1B72_09225): conjugal transfer protein TrbE [K20530; EC 7.4.2.8]
  trbJ (M1B72_09230): P-type conjugative transfer protein TrbJ [K20266]
  trbL (M1B72_09235): P-type conjugative transfer protein TrbL [K07344]
  trbF (M1B72_09240): conjugal transfer protein TrbF [K20531]
  trbG (M1B72_09245): P-type conjugative transfer protein TrbG [K20532]
  M1B72_09250: hypothetical protein [K20533]
  M1B72_09515: ABC transporter substrate-binding protein [K01999]
  M1B72_10785: ABC transporter substrate-binding protein [K01999]
  M1B72_10790: ABC transporter substrate-binding protein [K01999]
  M1B72_20300: amino acid ABC transporter substrate-binding protein [K01999]
  M1B72_09560: branched-chain amino acid ABC transporter permease [K01997]
  M1B72_10795: branched-chain amino acid ABC transporter permease [K01997]
  M1B72_20305: branched-chain amino acid ABC transporter permease [K01997]
  M1B72_09565: branched-chain amino acid ABC transporter permease [K01998]
  M1B72_10800: branched-chain amino acid ABC transporter permease [K01998]
  M1B72_20310: branched-chain amino acid ABC transporter permease [K01998]
  M1B72_09570: ABC transporter ATP-binding protein [K01995]
  M1B72_10805: ABC transporter ATP-binding protein [K01995]
  M1B72_20315: ABC transporter ATP-binding protein [K01995]
  M1B72_09575: ABC transporter ATP-binding protein [K01996]
  M1B72_10810: ABC transporter ATP-binding protein [K01996]
  M1B72_20320: ABC transporter ATP-binding protein [K01996]
  M1B72_10620: AMP-binding protein [K01897; EC 6.2.1.3]
  M1B72_11145: long-chain fatty acid--CoA ligase [K01897; EC 6.2.1.3]
  ribD (M1B72_15315): bifunctional diaminohydroxyphosphoribosylaminopyrimidine deaminase/5-amino-6-(5-phosphoribosylamino)uracil reductase RibD [K11752; EC 3.5.4.26, 1.1.1.193]
  adeC (M1B72_09830): AdeC/AdeK/OprM family multidrug efflux complex outer membrane factor [K18139]
  M1B72_13315: peptide-binding protein [K02035]
  M1B72_13310: ABC transporter permease [K02033]
  M1B72_13305: ABC transporter permease [K02034]
  M1B72_12235: ABC transporter ATP-binding protein [K02031]
  M1B72_12240: dipeptide ABC transporter ATP-binding protein [K02032]
  yidC (M1B72_00165): membrane protein insertase YidC [K03217]
  secE (M1B72_04340): preprotein translocase subunit SecE [K03073]
  secG (M1B72_09980): preprotein translocase subunit SecG [K03075]
  secY (M1B72_04505): preprotein translocase subunit SecY [K03076]
  yajC (M1B72_12210): preprotein translocase subunit YajC [K03210]
  secA (M1B72_07530): preprotein translocase subunit SecA [K03070; EC 7.4.2.8]
  M1B72_09910: prepilin peptidase [K03070; EC 7.4.2.8]
  M1B72_21070: preprotein translocase subunit SecA [K03070; EC 7.4.2.8]
  ftsY (M1B72_04560): signal recognition particle-docking protein FtsY [K03110]
  ffh (M1B72_03490): signal recognition particle protein [K03106; EC 3.6.5.4]
